One subsystem of EMBL GEMs Succinispira mobilis DSM 6222, a genome-scale metabolic model of Succinispira mobilis DSM 6222: 3 reactions and 1 gene.
The model file names no subsystems; reactions are grouped by the subsystem or pathway that their identifiers have in BiGG, VMH, KEGG or MetaCyc, so a group may be only a fragment of its pathway.

1. Acyl-CoA dehydrogenase (butanoyl-CoA), EC 1.3.99.2
   Crotonoyl-CoA + H+ + NADH -> Butanoyl-CoA + NAD+  (cytosol)
   Genes: WP_019880457.1

2. Acyl-CoA dehydrogenase (hexanoyl-CoA), EC 1.3.1.44
   H+ + Trans-Hex-2-enoyl-CoA + NADH -> Hexanoyl-CoA (n-C6:0CoA) + NAD+  (cytosol)
   Genes: WP_019880457.1

3. Fatty acid  CoA ligase  tetradecanoate
   ATP + CoA + Tetradecanoate (n-C14:0) -> AMP + Diphosphate + Tetradecanoyl-CoA (n-C14:0CoA)  (cytosol)

Subsystem: Fatty Acid Degradation